Organism: Aliiroseovarius halocynthiae. Proteins placed by automatic annotation (unreviewed entries).

Sub-pathway: UDP-N-acetyl-alpha-D-glucosamine from N-acetyl-alpha-D-glucosamine 1-phosphate
Step 1 of 1: UDP-N-acetylglucosamine diphosphorylase (EC 2.7.7.23); glucosamine-1-phosphate N-acetyltransferase (EC 2.3.1.157). Genes: glmU (FIL88_04555, A0A545SV73)
  N-acetyl-alpha-D-glucosamine 1-phosphate + UTP + H(+) = UDP-N-acetyl-alpha-D-glucosamine + diphosphate [RHEA:13509]
  alpha-D-glucosamine 1-phosphate + acetyl-CoA = N-acetyl-alpha-D-glucosamine 1-phosphate + CoA + H(+) [RHEA:13725]

Pathway: UDP-N-acetyl-alpha-D-glucosamine biosynthesis (nucleotide-sugar biosynthesis) in Aliiroseovarius halocynthiae.
